One subsystem of phaeogem Pleurocladia lacustris, a genome-scale metabolic model of Pleurocladia lacustris: 3 reactions and 2 genes.

- D-erythro-7,8-dihydroneopterin -> glycolaldehyde + 6-(hydroxymethyl)-7,8-dihydropterin in the cytosol. 2-Amino-4-hydroxy-6-(D-erythro-1,2,3-trihydroxypropyl)-7,8-, encoded by P_lacustris_contig177_4734_1.
- 6-[1-hydroxyethyl]-7-methyl-7,8-dihydropterin + ATP -> AMP + [1-(2-amino-7-methyl-4-oxo-7,8-dihydro-3H-pteridin-6-yl)]ethyl diphosphate + H+ in the cytosol. RXN-15733, encoded by P_lacustris_contig177_4734_1.
- 4-(β-D-ribofuranosyl)aminobenzene-5'-phosphate + [1-(2-amino-7-methyl-4-oxo-7,8-dihydro-3H-pteridin-6-yl)]ethyl diphosphate -> [1-(2-amino-7-methyl-4-oxo-7,8-dihydro-3H-pteridin-6-yl)]ethyl-4-(β-D-ribofuranosyl)aminobenzene 5'-phosphate + diphosphate in the cytosol. RXN-15734, encoded by P_lacustris_contig1427_2974_1.

Genes: P_lacustris_contig177_4734_1, P_lacustris_contig1427_2974_1

Subsystem: tetrahydromethanopterin biosynthesis